Phosphatidylethanolamine biosynthesis in Microvirga vignae

Class: Phospholipid metabolism. Proteins placed by automatic annotation (unreviewed entries).

Sub-pathway: phosphatidylethanolamine from CDP-diacylglycerol
Step 2 of 2: phosphatidylserine decarboxylase (EC 4.1.1.65). Genes: psd (AA309_13305, A0A0H1RJ61)
  a 1,2-diacyl-sn-glycero-3-phospho-L-serine + H(+) = a 1,2-diacyl-sn-glycero-3-phosphoethanolamine + CO2 [RHEA:20828]
